EMBL GEMs Turicella otitidis ATCC 51513: Lipopolysaccharide Biosynthesis / Recycling
Organism: Turicella otitidis ATCC 51513
4 reactions.
The model file names no subsystems; reactions are grouped by the subsystem or pathway that their identifiers have in BiGG, VMH, KEGG or MetaCyc, so a group may be only a fragment of its pathway.

- Undecaprenyl phosphate + UDPgalactose => UMP + Undecaprenyl-diphosphate-galactose in the cytosol. Galactosyltransferase LPS O antigen biosynthesis, no gene assigned.
- DTDP-L-rhamnose + Undecaprenyl-diphosphate-galactose => DTDP + H+ + Undecaprenyl-diphosphate-galactose-rhamnose in the cytosol. Rhamnosyl transferase LPS O antigen biosynthesis, no gene assigned.
- GDP-D-mannose + Undecaprenyl-diphosphate-galactose-rhamnose => GDP + H+ + Undecaprenyl-diphosphate-galactose-rhamnose-mannose in the cytosol. Mannosyl transferase LPS O antigen biosynthesis, no gene assigned.
- Undecaprenyl-diphosphate-galactose-rhamnose-mannose + CDP-abequose => CDP + H+ + Undecaprenyl diphosphate galactose-rhamnose-mannose-abequose in the cytosol. Abequosyl transferase LPS O antigen biosynthesis, no gene assigned.